Coenzyme A biosynthesis in Candidatus Rhodobacter oscarellae

Class: Cofactor biosynthesis. Proteins placed by automatic annotation (unreviewed entries).

Sub-pathway: CoA from (R)-pantothenate
Step 1 of 5: pantothenate kinase (EC 2.7.1.33). Genes: coaX (AIOL_002792, A0A0J9E7T5)
  (R)-pantothenate + ATP = (R)-4'-phosphopantothenate + ADP + H(+) [RHEA:16373]
Step 3 of 5: phosphopantothenoylcysteine decarboxylase (EC 4.1.1.36); phosphopantothenate--cysteine ligase (CTP) (EC 6.3.2.5). Genes: coaBC (AIOL_002921, A0A0J9GWN7)
  N-[(R)-4-phosphopantothenoyl]-L-cysteine + H(+) = (R)-4'-phosphopantetheine + CO2 [RHEA:16793]
  (R)-4'-phosphopantothenate + L-cysteine + CTP = N-[(R)-4-phosphopantothenoyl]-L-cysteine + CMP + diphosphate + H(+) [RHEA:19397]
Step 4 of 5: pantetheine-phosphate adenylyltransferase (EC 2.7.7.3). Genes: coaD (AIOL_001556, A0A0J9E1N3)
  (R)-4'-phosphopantetheine + ATP + H(+) = 3'-dephospho-CoA + diphosphate [RHEA:19801]
Step 5 of 5: dephospho-CoA kinase (EC 2.7.1.24). Genes: coaE (AIOL_003886, A0A0J9E838)
  3'-dephospho-CoA + ATP = ADP + CoA + H(+) [RHEA:18245]
